molybdenum cofactor biosynthesis

Organism: Olea europaea var. sylvestris
Source: Oeuropaea_sylvestrisCyc enzyme list, placed on PMN pathways by enzyme name (computationally predicted pathway/genome database)

Reactions in order:
1. ATP [in] + molybdate [out] + H2O [in] => ADP [in] + phosphate [in] + molybdate [in] + H+ [in] (EC 7.3.2.5; ABC-19-RXN; location: inner membrane (sensu Gram-negative Bacteria))
   enzyme: transport of molybdate, encoded by Oeu033615.1, Oeu036052.1
2. H+ + molybdopterin + ATP => adenylyl-molybdopterin + diphosphate (EC 2.7.7.75; RXN-8344)
   enzyme: molybdopterin adenylyltransferase, encoded by Oeu051504.1
3. adenylyl-molybdopterin + molybdate + H+ => MoO2-molybdopterin cofactor + AMP + H2O (EC 2.10.1.1; RXN-8348)
   enzyme: molybdopterin molybdotransferase, encoded by Oeu051504.1
   follows step 1

Genes (3): Oeu033615.1, Oeu036052.1, Oeu051504.1

Identifier: PWY-8171
Synonyms: moco biosynthesis; molybdopterin biosynthesis
Pathway class: Molybdenum-Containing Cofactor Biosynthesis
Linked pathways: MoO2(OH)-molybdopterin cofactor -> bis(guanylyl molybdenum cofactor) biosynthesis -> guanylyl molybdenum cofactor biosynthesis -> cytidylyl molybdenum cofactor biosynthesis; molybdopterin -> molybdenum cofactor biosynthesis; MoO2-molybdopterin cofactor -> bis(guanylyl molybdenum cofactor) biosynthesis -> guanylyl molybdenum cofactor biosynthesis -> cytidylyl molybdenum cofactor biosynthesis; MoO2-molybdopterin cofactor -> bis(guanylyl molybdenum cofactor) biosynthesis -> cytidylyl molybdenum cofactor biosynthesis -> guanylyl molybdenum cofactor biosynthesis
Evidence in the reference record: experimental
